Pathway: Cysteine and methionine metabolism - Rhodocyclaceae bacterium Thauera-like
KEGG pathway rbh00270
Organism: Rhodocyclaceae bacterium Thauera-like (Prokaryotes > Bacteria > Betaproteobacteria > unclassified Rhodocyclaceae)
Genes are placed on KEGG's reference pathway by orthology. The organism may not use every step.
Class: Metabolism > Amino acid metabolism

## Methionine biosynthesis, aspartate => homoserine => methionine (module M00017, complete in this genome)
(1) L-Aspartate => 4-Phospho-L-aspartate. ATP + L-Aspartate <=> ADP + 4-Phospho-L-aspartate (R00480, EC 2.7.2.4). Catalysed by aspartate kinase: B4966_09085.
(2) 4-Phospho-L-aspartate => L-Aspartate 4-semialdehyde. L-Aspartate 4-semialdehyde + Orthophosphate + NADP+ <=> 4-Phospho-L-aspartate + NADPH + H+ (R02291, EC 1.2.1.11). Catalysed by aspartate-semialdehyde dehydrogenase: B4966_04310.
(3) L-Aspartate 4-semialdehyde <=> L-Homoserine. L-Homoserine + NAD+ <=> L-Aspartate 4-semialdehyde + NADH + H+ (R01773, EC 1.1.1.3). Catalysed by homoserine dehydrogenase: B4966_05340. Alternatively: L-Homoserine + NADP+ <=> L-Aspartate 4-semialdehyde + NADPH + H+ (R01775, EC 1.1.1.3). Catalysed by homoserine dehydrogenase: B4966_05340.
(4) L-Homoserine <=> O-Succinyl-L-homoserine. Succinyl-CoA + L-Homoserine <=> CoA + O-Succinyl-L-homoserine (R01777, EC 2.3.1.46). Catalysed by homoserine O-acetyltransferase/O-succinyltransferase: B4966_14960.
(5) O-Succinyl-L-homoserine => L-Cystathionine. O-Succinyl-L-homoserine + L-Cysteine <=> L-Cystathionine + Succinate (R03260, EC 2.5.1.48). Catalysed by cystathionine gamma-synthase: B4966_06020.
(6) From the product of step 3: L-Homoserine => O-Phospho-L-homoserine. Reaction R01771. No gene is listed for this step.
(7) O-Phospho-L-homoserine => L-Cystathionine. Reaction R13363. No gene is listed for this step.
(8) L-Cystathionine => L-Homocysteine. L-Cystathionine + H2O <=> L-Homocysteine + Ammonia + Pyruvate (R01286, EC 4.4.1.13). Catalysed by cysteine-S-conjugate beta-lyase: B4966_02435.
(9) L-Homocysteine => L-Methionine. 5-Methyltetrahydrofolate + L-Homocysteine <=> Tetrahydrofolate + L-Methionine (R00946, EC 2.1.1.13). Catalysed by 5-methyltetrahydrofolate--homocysteine methyltransferase: B4966_14790.

## Cysteine biosynthesis, serine => cysteine (module M00021, complete in this genome)
(1) L-Serine <=> O-Acetyl-L-serine. L-Serine + Acetyl-CoA <=> O-Acetyl-L-serine + CoA (R00586, EC 2.3.1.30). Catalysed by serine O-acetyltransferase: B4966_06560, B4966_07400.
(2) O-Acetyl-L-serine + Hydrogen sulfide => L-Cysteine. O-Acetyl-L-serine + Hydrogen sulfide <=> L-Cysteine + Acetate (R00897, EC 2.5.1.47). Catalysed by cysteine synthase: B4966_01585.

## Methionine degradation (module M00035, partly present)
(1) L-Methionine => S-Adenosyl-L-methionine. Orthophosphate + Diphosphate + S-Adenosyl-L-methionine <=> ATP + L-Methionine + H2O (R00177, EC 2.5.1.6). Catalysed by S-adenosylmethionine synthetase: B4966_01695.
(2) S-Adenosyl-L-methionine => S-Adenosyl-L-homocysteine. Reaction R04858. No gene is listed for this step.
(3) S-Adenosyl-L-homocysteine => L-Homocysteine. S-Adenosyl-L-homocysteine + H2O <=> Adenosine + L-Homocysteine (R00192, EC 3.13.2.1). Catalysed by adenosylhomocysteinase: B4966_01685.
(4) L-Serine + L-Homocysteine => L-Cystathionine. Reaction R01290. No gene is listed for this step.

## Further reactions
* S-Adenosyl-L-methionine => S-Adenosylmethioninamine. S-Adenosyl-L-methionine + H+ <=> S-Adenosylmethioninamine + CO2 (R00178, EC 4.1.1.50). Catalysed by S-adenosylmethionine decarboxylase: B4966_15045.
* S-Adenosylmethioninamine => 5'-Methylthioadenosine. S-Adenosylmethioninamine + Putrescine <=> 5'-Methylthioadenosine + Spermidine (R01920, EC 2.5.1.16). Catalysed by spermidine synthase: B4966_07155, B4966_15040.
* 5'-Methylthioadenosine => S-Methyl-5-thio-D-ribose 1-phosphate. 5'-Methylthioadenosine + Orthophosphate <=> Adenine + S-Methyl-5-thio-D-ribose 1-phosphate (R01402, EC 2.4.2.28). Catalysed by purine-nucleoside/S-methyl-5'-thioadenosine phosphorylase / adenosine deaminase: B4966_04165.
* S-Methyl-5-thio-D-ribose 1-phosphate <=> S-Methyl-5-thio-D-ribulose 1-phosphate (R04420, EC 5.3.1.23). Catalysed by methylthioribose-1-phosphate isomerase: B4966_13545.
* 4-Methylthio-2-oxobutanoic acid => L-Methionine. 4-Methylthio-2-oxobutanoic acid + L-Glutamate <=> L-Methionine + 2-Oxoglutarate (R07396, EC 2.6.1.57). Catalysed by aromatic-amino-acid transaminase: B4966_05810.
* Methanethiol => L-Methionine. O-Acetyl-L-homoserine + Methanethiol <=> L-Methionine + Acetate (R00651, EC 2.5.1.49). Catalysed by O-acetylhomoserine (thiol)-lyase: B4966_00650, B4966_04875, B4966_07680.
* 5'-Methylthioadenosine => 5'-S-Methyl-5'-thioinosine. 5'-Methylthioadenosine + H2O <=> 5'-S-Methyl-5'-thioinosine + Ammonia (R09660, EC 3.5.4.31). Catalysed by 5-methylthioadenosine/S-adenosylhomocysteine deaminase: B4966_10030.
* 5'-S-Methyl-5'-thioinosine => S-Methyl-5-thio-D-ribose 1-phosphate. 5'-S-Methyl-5'-thioinosine + Orthophosphate <=> Hypoxanthine + S-Methyl-5-thio-D-ribose 1-phosphate (R09668, EC 2.4.2.44). Catalysed by 5'-methylthioinosine phosphorylase: B4966_07510.
* S-Methyl-5-thio-D-ribulose 1-phosphate <=> S-Methyl-1-thio-D-xylulose 5-phosphate (R12718, EC 5.3.3.23). Catalysed by S-methyl-5-thioribulose 1-phosphate isomerase: B4966_02745.
* S-Methyl-1-thio-D-xylulose 5-phosphate => 1-Deoxy-D-xylulose 5-phosphate. S-Methyl-1-thio-D-xylulose 5-phosphate + Glutathione <=> 1-Deoxy-D-xylulose 5-phosphate + S-(Methylsulfanyl)glutathione (R12946, EC 2.8.4.6). Catalysed by S-methyl-1-thioxylulose 5-phosphate methylthiotransferase: B4966_02740.
* S-Inosyl-L-homocysteine => S-Adenosyl-L-homocysteine. S-Adenosyl-L-homocysteine + H2O <=> S-Inosyl-L-homocysteine + Ammonia (R00193, EC 3.5.4.28). Catalysed by 5-methylthioadenosine/S-adenosylhomocysteine deaminase: B4966_10030.
* L-Homoserine => O-Acetyl-L-homoserine. Acetyl-CoA + L-Homoserine <=> CoA + O-Acetyl-L-homoserine (R01776, EC 2.3.1.31). Catalysed by homoserine O-acetyltransferase/O-succinyltransferase: B4966_14960.
* O-Acetyl-L-homoserine => L-Homocysteine. O-Acetyl-L-homoserine + Hydrogen sulfide <=> L-Homocysteine + Acetate (R01287, EC 2.5.1.49). Catalysed by O-acetylhomoserine (thiol)-lyase: B4966_00650, B4966_04875, B4966_07680.
* O-Acetyl-L-homoserine => L-Homocysteine. O-Acetyl-L-homoserine + Thiosulfate + Thioredoxin + H+ <=> L-Homocysteine + Sulfite + Thioredoxin disulfide + Acetate (R02026). Catalysed by cystathionine gamma-synthase: B4966_06020; O-acetylhomoserine (thiol)-lyase: B4966_00650, B4966_04875, B4966_07680.
* O-Acetyl-L-homoserine => L-Cystathionine. O-Acetyl-L-homoserine + L-Cysteine <=> L-Cystathionine + Acetate (R03217, EC 2.5.1.48). Catalysed by cystathionine gamma-synthase: B4966_06020.
* O-Succinyl-L-homoserine => 2-Oxobutanoate. O-Succinyl-L-homoserine + H2O <=> 2-Oxobutanoate + Succinate + Ammonia (R00999, EC 2.5.1.48). Catalysed by cystathionine gamma-synthase: B4966_06020.
* 2-Oxobutanoate <=> (S)-2-Aminobutanoate. (S)-2-Aminobutanoate + 2-Oxoglutarate <=> 2-Oxobutanoate + L-Glutamate (R10991, EC 2.6.1.42). Catalysed by branched-chain amino acid aminotransferase: B4966_03440.
* (S)-2-Aminobutanoate => gamma-L-Glutamyl-L-2-aminobutyrate. ATP + L-Glutamate + (S)-2-Aminobutanoate <=> ADP + Orthophosphate + gamma-L-Glutamyl-L-2-aminobutyrate (R10993, EC 6.3.2.2). Catalysed by glutamate---cysteine ligase: B4966_14890.
* gamma-L-Glutamyl-L-2-aminobutyrate => Ophthalmate. ATP + gamma-L-Glutamyl-L-2-aminobutyrate + Glycine <=> ADP + Orthophosphate + Ophthalmate (R10994, EC 6.3.2.3). Catalysed by glutathione synthase: B4966_14885.
* O-Succinyl-L-homoserine => L-Homocysteine. O-Succinyl-L-homoserine + Hydrogen sulfide <=> L-Homocysteine + Succinate (R01288, EC 2.5.1.48, 2.5.1.-). Catalysed by cystathionine gamma-synthase: B4966_06020; O-succinylhomoserine sulfhydrylase: B4966_04370.
* L-Cysteine <=> Pyruvate. L-Cysteine + H2O <=> Hydrogen sulfide + Pyruvate + Ammonia (R00782, EC 4.4.1.13). Catalysed by cysteine-S-conjugate beta-lyase: B4966_02435.
* Mercaptopyruvate => Pyruvate. Mercaptopyruvate + Thioredoxin <=> Hydrogen sulfide + Pyruvate + Thioredoxin disulfide (R03105, EC 2.8.1.2). Catalysed by thiosulfate/3-mercaptopyruvate sulfurtransferase: B4966_04140.
* L-Cystine => Thiocysteine. L-Cystine + H2O <=> Pyruvate + Ammonia + Thiocysteine (R02408, EC 4.4.1.13). Catalysed by cysteine-S-conjugate beta-lyase: B4966_02435.
* O-Phospho-L-serine <=> 3-Phosphonooxypyruvate. O-Phospho-L-serine + 2-Oxoglutarate <=> 3-Phosphonooxypyruvate + L-Glutamate (R04173, EC 2.6.1.52). Catalysed by phosphoserine aminotransferase: B4966_10020.
* O-Phospho-L-serine => L-Cysteine. O-Phospho-L-serine + Hydrogen sulfide <=> L-Cysteine + Orthophosphate (R07274, EC 2.5.1.47). Catalysed by cysteine synthase: B4966_01585.
* O-Acetyl-L-serine => S-Sulfo-L-cysteine. O-Acetyl-L-serine + Thiosulfate <=> S-Sulfo-L-cysteine + Acetate (R03132, EC 2.5.1.144). Catalysed by S-sulfo-L-cysteine synthase (O-acetyl-L-serine-dependent): B4966_09975.
* (2R)-3-Sulfolactate <=> 3-Sulfopyruvate. (2R)-3-Sulfolactate + NAD+ <=> 3-Sulfopyruvate + NADH + H+ (R07136, EC 1.1.1.37). Catalysed by malate dehydrogenase: B4966_07190.

## Modules complete in this genome
* Cysteine biosynthesis, serine => cysteine (M00021)
* Methionine biosynthesis, aspartate => homoserine => methionine (M00017)
